# Pantothenate and CoA biosynthesis - Homoserinibacter sp. YIM 151385
KEGG pathway hom00770
Organism: Homoserinibacter sp. YIM 151385 (Prokaryotes > Bacteria > Actinomycetota > Homoserinibacter)
Derived from the reference map by orthology, which does not show that the pathway is active here.
Class: Metabolism > Metabolism of cofactors and vitamins

[Coenzyme A biosynthesis, pantothenate => CoA (module M00120, complete in this genome)]
1) Pantothenate => D-4'-Phosphopantothenate. ATP + Pantothenate <=> ADP + D-4'-Phosphopantothenate (R03018, EC 2.7.1.33). Catalysed by type I pantothenate kinase: coaA (OF852_12435).
2) D-4'-Phosphopantothenate => (R)-4'-Phosphopantothenoyl-L-cysteine. CTP + D-4'-Phosphopantothenate + L-Cysteine <=> CMP + Diphosphate + (R)-4'-Phosphopantothenoyl-L-cysteine (R04231, EC 6.3.2.5). Catalysed by phosphopantothenoylcysteine decarboxylase / phosphopantothenate---cysteine ligase: coaBC (OF852_03420).
3) (R)-4'-Phosphopantothenoyl-L-cysteine => Pantetheine 4'-phosphate. (R)-4'-Phosphopantothenoyl-L-cysteine <=> Pantetheine 4'-phosphate + CO2 (R03269, EC 4.1.1.36). Catalysed by phosphopantothenoylcysteine decarboxylase / phosphopantothenate---cysteine ligase: coaBC.
4) Pantetheine 4'-phosphate <=> Dephospho-CoA. ATP + Pantetheine 4'-phosphate <=> Diphosphate + Dephospho-CoA (R03035, EC 2.7.7.3). Catalysed by pantetheine-phosphate adenylyltransferase: coaD (OF852_06460).
5) Dephospho-CoA => CoA. ATP + Dephospho-CoA <=> ADP + CoA (R00130, EC 2.7.1.24). Catalysed by dephospho-CoA kinase: coaE (OF852_03225).

[Pantothenate biosynthesis, valine/L-aspartate => pantothenate (module M00119, partly present)]
1) L-Valine <=> 3-Methyl-2-oxobutanoic acid. L-Valine + 2-Oxoglutarate <=> 3-Methyl-2-oxobutanoic acid + L-Glutamate (R01214, EC 2.6.1.42). Catalysed by branched-chain amino acid aminotransferase: OF852_06755.
2) 3-Methyl-2-oxobutanoic acid => 2-Dehydropantoate. 5,10-Methylenetetrahydrofolate + 3-Methyl-2-oxobutanoic acid + H2O <=> Tetrahydrofolate + 2-Dehydropantoate (R01226, EC 2.1.2.11). Catalysed by 3-methyl-2-oxobutanoate hydroxymethyltransferase: panB (OF852_02485).
3) 2-Dehydropantoate <=> (R)-Pantoate. Reaction R02472. No gene is listed for this step.
4) New starting compound: L-Aspartate => beta-Alanine. Reaction R00489. No gene is listed for this step.
5) (R)-Pantoate + beta-Alanine => Pantothenate. ATP + (R)-Pantoate + beta-Alanine <=> AMP + Diphosphate + Pantothenate (R02473, EC 6.3.2.1). Catalysed by pantoate--beta-alanine ligase: panC (OF852_11655).

[Further reactions]
- 3-Aminopropanal => beta-Alanine. 3-Aminopropanal + NAD+ + H2O <=> beta-Alanine + NADH + H+ (R00904, EC 1.2.1.3). Catalysed by aldehyde dehydrogenase (NAD+): OF852_06690.
- CoA + Apo-[acyl-carrier protein] => Acyl-carrier protein + Adenosine 3',5'-bisphosphate. CoA + Apo-[acyl-carrier protein] <=> Adenosine 3',5'-bisphosphate + Acyl-carrier protein (R01625, EC 2.7.8.7). Catalysed by holo-[acyl-carrier protein] synthase: OF852_12445.
- Pyruvate => (S)-2-Acetolactate. (S)-2-Acetolactate + CO2 <=> 2 Pyruvate (R00226, EC 2.2.1.6). Catalysed by acetolactate synthase I/II/III large subunit: OF852_06825, OF852_07850; acetolactate synthase I/III small subunit: ilvN (OF852_06820).
- (S)-2-Acetolactate => (R)-2,3-Dihydroxy-3-methylbutanoate. (R)-2,3-Dihydroxy-3-methylbutanoate + NADP+ <=> (S)-2-Acetolactate + NADPH + H+ (R04439, EC 1.1.1.86). Catalysed by ketol-acid reductoisomerase: ilvC (OF852_06815).
- (R)-2,3-Dihydroxy-3-methylbutanoate => 3-Methyl-2-oxobutanoic acid. (R)-2,3-Dihydroxy-3-methylbutanoate <=> 3-Methyl-2-oxobutanoic acid + H2O (R04441, EC 4.2.1.9). Catalysed by dihydroxy-acid dehydratase: ilvD (OF852_06830).
- 3-Ureidopropionate => beta-Alanine. 3-Ureidopropionate + H2O <=> beta-Alanine + CO2 + Ammonia (R00905, EC 3.5.1.6). Catalysed by beta-ureidopropionase / N-carbamoyl-L-amino-acid hydrolase: OF852_12235.
- Pantetheine => Pantetheine 4'-phosphate. ATP + Pantetheine <=> ADP + Pantetheine 4'-phosphate (R02971, EC 2.7.1.33). Catalysed by type I pantothenate kinase: coaA.
- N-((R)-Pantothenoyl)-L-cysteine => (R)-4'-Phosphopantothenoyl-L-cysteine. ATP + N-((R)-Pantothenoyl)-L-cysteine <=> ADP + (R)-4'-Phosphopantothenoyl-L-cysteine (R04391, EC 2.7.1.33). Catalysed by type I pantothenate kinase: coaA.

[Compounds on the reference map, across all species]
CoA; Pyruvate; L-Aspartate; Adenosine 3',5'-bisphosphate; L-Cysteine; beta-Alanine; Uracil; 3-Methyl-2-oxobutanoic acid; L-Valine; Acyl-carrier protein; 5,6-Dihydrouracil; (R)-Pantoate; Spermine; Pantetheine; Pantothenate; Dephospho-CoA; 2-Dehydropantoate; (R)-4-Dehydropantoate; (R)-3,3-Dimethylmalate; Pantetheine 4'-phosphate; 3-Ureidopropionate; D-4'-Phosphopantothenate; Apo-[acyl-carrier protein]; N-((R)-Pantothenoyl)-L-cysteine; (R)-2,3-Dihydroxy-3-methylbutanoate; (R)-4'-Phosphopantothenoyl-L-cysteine; 3-Aminopropanal; Pantothenol; (S)-2-Acetolactate; (R)-4-Phosphopantoate

[Modules complete in this genome]
- Valine/isoleucine biosynthesis, pyruvate => valine / 2-oxobutanoate => isoleucine (M00019)
- Coenzyme A biosynthesis, pantothenate => CoA (M00120)

[Related pathways]
- Glycolysis / Gluconeogenesis; Pyrimidine metabolism; Alanine, aspartate and glutamate metabolism; Cysteine and methionine metabolism; Arginine and proline metabolism; beta-Alanine metabolism; Propanoate metabolism
